Organism: Beta vulgaris subsp. vulgaris
Source: MapMan bin assignment (MapMan store resource 534)

Genes assigned to this bin (1):
- bv5_123230_poxt

MapMan bin: Chromatin organisation > post-translational histone modification > histone methylation > JmjC-domain histone demethylase activities > histone demethylase (KDM5)
Identifier: 12.3.1.4.3
Parent bin: Chromatin organisation > post-translational histone modification > histone methylation > JmjC-domain histone demethylase activities
